Organism: Rubrivivax gelatinosus IL144, genome GCF_000284255.1 (Betaproteobacteria); 17 of 24 orthologous groups of one pathway present.

- CysG, Uroporphyrinogen-III C-methyltransferase (COG0007; EC 2.1.1.107): RGE_RS03245 (WP_014426878.1, 272 aa), RGE_RS09150 (WP_232504999.1, 258 aa), RGE_RS11415 (WP_014428546.1, 246 aa), RGE_RS24465 (WP_014430077.1, 359 aa)
  uroporphyrinogen III + 2 S-adenosyl-L-methionine = precorrin-2 + 2 S-adenosyl-L-homocysteine + H(+)
- CobF, Precorrin-2 methylase (COG2243; EC 2.1.1.130): RGE_RS09165 (WP_014428078.1, 241 aa), RGE_RS09400 (WP_014428131.1, 249 aa)
  precorrin-2 + S-adenosyl-L-methionine = precorrin-3A + S-adenosyl-L-homocysteine + H(+)
- CobJ, Precorrin-3B methylase (COG1010; EC 2.1.1.131): RGE_RS09170 (WP_014428079.1, 243 aa)
  precorrin-3B + S-adenosyl-L-methionine = precorrin-4 + S-adenosyl-L-homocysteine + 3 H(+)
- CobM, Precorrin-4 methylase (COG2875; EC 2.1.1.133;EC 2.1.1.271): RGE_RS09190 (WP_014428083.1, 260 aa)
  precorrin-4 + S-adenosyl-L-methionine = precorrin-5 + S-adenosyl-L-homocysteine; Co-precorrin-4 + S-adenosyl-L-methionine = Co-precorrin-5A + S-adenosyl-L-homocysteine + H(+)
- CobK, Precorrin-6x reductase (COG2099; EC 1.3.1.54): RGE_RS09175 (WP_014428080.1, 247 aa)
  precorrin-6B + NADP(+) = precorrin-6A + NADPH + 2 H(+)
- CobL, Precorrin-6B methylase 1 (COG2241; EC 2.1.1.132): RGE_RS09180 (WP_014428081.1, 393 aa), RGE_RS23625 (WP_014428112.1, 844 aa), RGE_RS23735 (WP_014429142.1, 847 aa)
  precorrin-6B + 2 S-adenosyl-L-methionine = precorrin-8X + 2 S-adenosyl-L-homocysteine + CO2 + 3 H(+)
- CobL, Precorrin-6B methylase 2 (COG2242; EC 2.1.1.132): RGE_RS09180 (WP_014428081.1, 393 aa)
  precorrin-6B + 2 S-adenosyl-L-methionine = precorrin-8X + 2 S-adenosyl-L-homocysteine + CO2 + 3 H(+)
- CobH, Precorrin-8X methylmutase CbiC/CobH (COG2082; EC 5.4.99.61): RGE_RS09160 (WP_014428077.1, 209 aa)
  precorrin-8X + 3 H(+) = hydrogenobyrinate
- CobB, Cobyrinic acid a,c-diamide synthase (COG1797; EC 6.3.5.9;EC6.3.5.11): RGE_RS09195 (WP_014428084.1, 441 aa)
  hydrogenobyrinate + 2 L-glutamine + 2 ATP + 2 H2O = hydrogenobyrinate a,c-diamide + 2 L-glutamate + 2 ADP + 2 phosphate + 2 H(+); cob(II)yrinate + 2 L-glutamine + 2 ATP + 2 H2O = cob(II)yrinate a,c diamide + 2 L-glutamate + 2 ADP + 2 phosphate + 2 H(+)
- CobN, Cobalamin biosynthesis protein CobN, Mg-chelatase (COG1429; EC 6.6.1.2): RGE_RS02995 (WP_014426827.1, 1334 aa), RGE_RS16310 (WP_014429548.1, 1236 aa), RGE_RS21740 (WP_014430636.1, 1259 aa)
  hydrogenobyrinate a,c-diamide + Co(2+) + ATP + H2O = cob(II)yrinate a,c diamide + ADP + phosphate + 5 H(+)
- BtuR, ATP:corrinoid adenosyltransferase (COG2109; EC 2.5.1.17): RGE_RS21750 (WP_014430638.1, 189 aa)
  (1) 2 cob(II)alamin + reduced [electron-transfer flavoprotein] + 2 ATP = 2 adenosylcob(III)alamin + 2 triphosphate + oxidized [electron-transfer flavoprotein] + 3 H(+). (2) 2 cob(II)yrinate a,c diamide + reduced [electron-transfer flavoprotein] + 2 ATP = 2 adenosylcob(III)yrinate a,c-diamide + 2 triphosphate + oxidized [electron-transfer flavoprotein] + 3 H(+)
- CobQ, Cobyric acid synthase (COG1492; EC 6.3.5.10): RGE_RS07410 (WP_014427718.1, 490 aa), RGE_RS21680 (WP_014430624.1, 509 aa), RGE_RS21685 (WP_014430625.1, 504 aa)
  adenosylcob(III)yrinate a,c-diamide + 4 L-glutamine + 4 ATP + 4 H2O = adenosylcob(III)yrate + 4 L-glutamate + 4 ADP + 4 phosphate + 4 H(+)
- CbiB, Cobalamin biosynthesis protein CobD/CbiB (COG1270; EC 6.3.1.10): RGE_RS06635 (WP_014427562.1, 329 aa), RGE_RS14085 (WP_014429090.1, 306 aa)
  (1) (R)-1-aminopropan-2-yl phosphate + adenosylcob(III)yrate + ATP = adenosylcob(III)inamide phosphate + ADP + phosphate + H(+). (2) (R)-1-aminopropan-2-ol + adenosylcob(III)yrate + ATP = adenosylcob(III)inamide + ADP + phosphate + H(+)
- CobU, Adenosyl cobinamide kinase/adenosyl cobinamide phosphate guanylyltransferase (COG2087; EC 2.7.7.62;EC 2.7.1.156): RGE_RS07390 (WP_014427714.1, 182 aa), RGE_RS21695 (WP_014430627.1, 189 aa)
  adenosylcob(III)inamide phosphate + GTP + H(+) = adenosylcob(III)inamide-GDP + diphosphate; (1) adenosylcob(III)inamide + GTP = adenosylcob(III)inamide phosphate + GDP + H(+). (2) adenosylcob(III)inamide + ATP = adenosylcob(III)inamide phosphate + ADP + H(+)
- CobS, Cobalamin synthase CobS (adenosylcobinamide-GDP ribazoletransferase) (COG0368; EC 2.7.8.26): RGE_RS07420 (WP_014427720.1, 261 aa)
  (1) alpha-ribazole + adenosylcob(III)inamide-GDP = adenosylcob(III)alamin + GMP + H(+). (2) alpha-ribazole 5'-phosphate + adenosylcob(III)inamide-GDP = adenosylcob(III)alamin 5'-phosphate + GMP + H(+)
- SirB, Sirohydrochlorin ferrochelatase (COG2138; EC 4.99.1.3): RGE_RS14205 (WP_014429117.1, 123 aa)
  (1) Co-sirohydrochlorin + 2 H(+) = sirohydrochlorin + Co(2+). (2) Co-precorrin-2 + 3 H(+) = precorrin-2 + Co(2+)
- CobT, NaMN:DMB phosphoribosyltransferase (COG2038; EC 2.4.2.21): RGE_RS03950 (WP_014427022.1, 360 aa), RGE_RS07415 (WP_014427719.1, 342 aa)
  5,6-dimethylbenzimidazole + nicotinate beta-D-ribonucleotide = alpha-ribazole 5'-phosphate + nicotinate + H(+)
Not found in this genome: CobT2 (COG4547), PduO (COG2096), CobY (COG2266), CbiK (COG4822), CbiG (COG2073), CbiD (COG1903), CbiZ (COG1865)

Pathway or system: Cobalamine/B12 biosynthesis.
